EMBL GEMs Chromohalobacter japonicus CJ: Methylglyoxal Metabolism
Organism: Chromohalobacter japonicus CJ
5 reactions and 8 genes.
The model file names no subsystems; reactions are grouped by the subsystem or pathway that their identifiers have in BiGG, VMH, KEGG or MetaCyc, so a group may be only a fragment of its pathway.

1. Methylglyoxal synthase, EC 4.2.3.3
   Dihydroxyacetone phosphate -> Methylglyoxal + Phosphate  (cytosol)
   Genes: none (spontaneous)

2. Aldose reductase (methylglyoxal), EC 1.1.1.-
   H+ + Methylglyoxal + NADPH -> Acetol + NADP+  (cytosol)
   Genes: WP_040240882.1 or WP_040244142.1 or WP_040244450.1 or WP_040245006.1

3. D-Lactaldehyde:NAD+ 1-oxidoreductase, EC 1.1.1.79
   H+ + Methylglyoxal + NADH -> D-Lactaldehyde + NAD+  (cytosol)

4. Lactoylglutathione lyase, EC 4.4.1.5
   Reduced glutathione + Methylglyoxal -> (R)-S-Lactoylglutathione  (cytosol)
   Genes: WP_040239705.1 or WP_040240709.1

5. Hydroxyacylglutathione hydrolase, EC 3.1.2.6
   H2O + (R)-S-Lactoylglutathione -> Reduced glutathione + H+ + D-Lactate  (cytosol)
   Genes: WP_040241271.1 or WP_040242496.1

Genes: WP_040240882.1, WP_040244142.1, WP_040244450.1, WP_040245006.1, WP_040241271.1, WP_040242496.1, WP_040239705.1, WP_040240709.1